One subsystem of Minicystis-rosea (paromita98/RECONSTRUCTION-OF-GENOME-SCALE-METABOLIC-MODEL), a genome-scale metabolic model of Minicystis rosea: 4 reactions and 1 gene.

1. Coniferyl aldehyde:NAD oxidoreductase, EC 1.2.1.68
   H2O + NAD + Ferulaldehyde -> 2 H+ + NADH + Ferulate  (cytosol)
   Genes: NZ_CP016211_1_2847155_2848513

2. Coniferyl aldehyde:NADP oxidoreductase, EC 1.2.1.68
   H2O + NADP + Ferulaldehyde -> 2 H+ + NADPH + Ferulate  (cytosol)
   Genes: NZ_CP016211_1_2847155_2848513

3. sinapoyl aldehyde:NAD oxidoreductase, EC 1.2.1.68
   H2O + NAD + Sinapaldehyde -> 2 H+ + NADH + Sinapate  (cytosol)
   Genes: NZ_CP016211_1_2847155_2848513

4. sinapoyl aldehyde:NADP oxidoreductase, EC 1.2.1.68
   H2O + NADP + Sinapaldehyde <-> 2 H+ + NADPH + Sinapate  (cytosol)
   Genes: NZ_CP016211_1_2847155_2848513

Subsystem: ferulate and sinapate biosynthesis